MapMan bin: RNA biosynthesis > transcriptional regulation > GRF-GIF transcription factor complex
Species: Utricularia gibba
Database: MapMan bin assignment (PLAZA 5.0)
Identifier: 15.5.50
Parent bin: RNA biosynthesis > transcriptional regulation
Child terms with annotated genes: RNA biosynthesis > transcriptional regulation > GRF-GIF transcription factor complex > component GRF (18); RNA biosynthesis > transcriptional regulation > GRF-GIF transcription factor complex > cofactor component GIF (5)

RNA biosynthesis > transcriptional regulation > GRF-GIF transcription factor complex > component GRF (18):
unitig_8.g4856, unitig_21.g20615, unitig_749.g14291, unitig_747.g21926, unitig_26.g9183, unitig_749.g14242, unitig_0.g2836, unitig_744.g24115, unitig_0.g2446, unitig_8.g3578, unitig_699.g19428, unitig_748.g7282, unitig_21.g20982, unitig_22.g5634, unitig_578.g16172, unitig_8.g4145, unitig_22.g5375, unitig_26.g9247

RNA biosynthesis > transcriptional regulation > GRF-GIF transcription factor complex > cofactor component GIF (5):
- unitig_744.g24022
- unitig_748.g8686
- unitig_52.g16864
- unitig_32.g10675
- unitig_21.g20558
